MapMan bin: Protein translocation > chloroplast > outer envelope TOC translocation system > preprotein receptor (Toc64-III)
Species: Phyllostachys edulis
Database: MapMan bin assignment (PLAZA 5.0)
Identifier: 23.1.2.4
Parent bin: Protein translocation > chloroplast > outer envelope TOC translocation system

Genes assigned to this bin (1):
- PH02Gene09943
